One subsystem of Shewanella_hanedai_NWS_MAG_00004_testmultiplegenomes (TheMEMOLab/SalmonMicrobialGenomeAtlas_SMGA), a genome-scale metabolic model of Shewanella hanedai: 28 reactions and 19 genes.

- N-Acetyl-D-glucosamine(anhydrous)N-Acetylmuramyl-tripeptide + H2O → L-alanine-D-glutamate-meso-2,6-diaminoheptanedioate + N-Acetyl-D-glucosamine(anhydrous)N-Acetylmuramic acid in the cytosol. N-Acetyl-D-glucosamine(anhydrous)N-Acetylmuramyl-tripeptide amidase, encoded by Shewanella_hanedai_NWS_MAG_00004__testmultiplegenomes.RAST.CDS.2142 or Shewanella_hanedai_NWS_MAG_00004__testmultiplegenomes.RAST.CDS.192.
- applipoprotein + phosphatidylethanolamine (dihexadecanoyl, n-C16:0) ⇌ 2-Acyl-sn-glycero-3-phosphoethanolamine (n-C16:0) + H+ + Lipoprotein in the cytosol. apolipoprotein N-acyltransferase (phosphatidylethanolamine, periplasm), encoded by Shewanella_hanedai_NWS_MAG_00004__testmultiplegenomes.RAST.CDS.1227.
- applipoprotein + Phosphatidylglycerol (dihexadecanoyl, n-C16:0) ⇌ 2-Acyl-sn-glycero-3-phosphoglycerol (n-C16:0) + H+ + Lipoprotein in the cytosol. apolipoprotein N-acyltransferase (phosphatidylglycerol, periplasm), encoded by Shewanella_hanedai_NWS_MAG_00004__testmultiplegenomes.RAST.CDS.1227.
- 1,6-anhydrous-N-Acetylmuramyl-tripeptide + H2O → L-alanine-D-glutamate-meso-2,6-diaminoheptanedioate + 1,6-anhydrous-N-Acetylmuramate in the cytosol. anhydrous-N-Acetylmuramyl-tripeptide amidase, encoded by Shewanella_hanedai_NWS_MAG_00004__testmultiplegenomes.RAST.CDS.2142 or Shewanella_hanedai_NWS_MAG_00004__testmultiplegenomes.RAST.CDS.192.
- 1,6-anhydrous-N-Acetylmuramyl-tetrapeptide + H2O → L-alanine-D-glutamate-meso-2,6-diaminoheptanedioate-D-alanine + 1,6-anhydrous-N-Acetylmuramate in the cytosol. anhydrous-N-Acetylmuramyl-tetrapeptide amidase, encoded by Shewanella_hanedai_NWS_MAG_00004__testmultiplegenomes.RAST.CDS.2142 or Shewanella_hanedai_NWS_MAG_00004__testmultiplegenomes.RAST.CDS.192.
- L-alanine-D-glutamate-meso-2,6-diaminoheptanedioate-D-alanine + ATP + UDP-N-acetylmuramate → ADP + H+ + phosphate + UDP-N-acetylmuramoyl-L-alanyl-D-gamma-glutamyl-meso-2,6-diaminopimelate-D-alanine in the cytosol. UDP-N-acetylmuramate:L-alanyl-gamma-D-glutamyl-meso-diaminopimelate-D-alanine ligase, encoded by Shewanella_hanedai_NWS_MAG_00004__testmultiplegenomes.RAST.CDS.907.
- Acetyl-CoA + D-Glucosamine 1-phosphate → N-Acetyl-D-glucosamine 1-phosphate + CoA + H+ in the cytosol. glucosamine-1-phosphate N-acetyltransferase (EC 2.3.1.157, 2.3.1.4), encoded by Shewanella_hanedai_NWS_MAG_00004__testmultiplegenomes.RAST.CDS.1442 and Shewanella_hanedai_NWS_MAG_00004__testmultiplegenomes.RAST.CDS.1442.
- Glycerol 3-phosphate + fa6coa,Iso-C16:0 CoA Isohexadecanoyl-CoA ⇌ 1-hexadecanoyl-sn-glycerol 3-phosphate + CoA in the cytosol. Hexadecanoyl(palmitoyl)-glycerol-3-phosphate O-acyltransferase, encoded by Shewanella_hanedai_NWS_MAG_00004__testmultiplegenomes.RAST.CDS.321.
- H2O + two disacharide linked murein units, pentapeptide crosslinked tetrapeptide (A2pm->D-ala) (middle of chain) ⇌ D-alanine + two disacharide linked murein units, tetrapeptide corsslinked tetrapeptide (A2pm->D-ala) (middle of chain) in the cytosol. murein D,D-carboxypeptidase (murein5px4p) (periplasm), encoded by Shewanella_hanedai_NWS_MAG_00004__testmultiplegenomes.RAST.CDS.1693 or Shewanella_hanedai_NWS_MAG_00004__testmultiplegenomes.RAST.CDS.1215.
- H2O + two linked disacharide pentapeptide and tetrapeptide murein units (uncrosslinked, middle of chain) ⇌ D-alanine + two linked disacharide tetrapeptide murein units (uncrosslinked, middle of chain) in the cytosol. murein D,D-carboxypeptidase (murein5p4p) (periplasm), encoded by Shewanella_hanedai_NWS_MAG_00004__testmultiplegenomes.RAST.CDS.1215 or Shewanella_hanedai_NWS_MAG_00004__testmultiplegenomes.RAST.CDS.1693.
- H2O + three disacharide linked murein units (tetrapeptide crosslinked tetrapeptide (A2pm->D-ala) & tetrapeptide corsslinked tetrapepti... <Preview truncated at 128 characters> ⇌ three disacharide linked murein units (tetrapeptide crosslinked tetrapeptide (A2pm->D-ala), one uncrosslinked tetrapaptide) (mid... <Preview truncated at 128 characters> in the cytosol. murein D,D-endopeptidase (murein4px4px4p) (periplasm), encoded by Shewanella_hanedai_NWS_MAG_00004__testmultiplegenomes.RAST.CDS.1693 or Shewanella_hanedai_NWS_MAG_00004__testmultiplegenomes.RAST.CDS.1215.
- Glycerol 3-phosphate + Stearoyl-CoA (n-C18:0CoA) → 1-octadecanoyl-sn-glycerol 3-phosphate + CoA in the cytosol. Stearoyl-glycerol-3-phosphate O-acyltransferase, encoded by Shewanella_hanedai_NWS_MAG_00004__testmultiplegenomes.RAST.CDS.321.
- Glycerol 3-phosphate + Tetradecanoyl-CoA (n-C14:0CoA) ⇌ 1-tetradecanoyl-sn-glycerol 3-phosphate + CoA in the cytosol. Tetradecanoyl-CoA(myristoyl)-glycerol-3-phosphate O-acyltransferase, encoded by Shewanella_hanedai_NWS_MAG_00004__testmultiplegenomes.RAST.CDS.321.
- dTDP-4-dehydro-6-deoxy-alpha-D-glucose(2-) → dTDP-4-dehydro-6-deoxy-L-mannose(2-) in the cytosol. DTDP-4-Dehydrorhamnose 3, 5-Epimerase (EC 5.1.3.13), no gene assigned.
- GDP-L-rhamnose + NADP+ ⇌ GDP-4-oxo-L-rhamnose + H+ + NADPH in the cytosol. dTDP-6-deoxy-L-mannose:NADP+ 4-oxidoreductase, encoded by Shewanella_hanedai_NWS_MAG_00004__testmultiplegenomes.RAST.CDS.77.
- D-Alanyl-D-alanine + ATP + UDP-N-acetylmuramoyl-L-alanyl-gamma-D-glutamyl-L-lysine ⇌ ADP + H+ + phosphate + UDP-N-acetylmuramoyl-L-alanyl-gamma-D-glutamyl-L-lysyl-D-alanyl-D-alanine in the cytosol. UDP-N-acetylmuramoyl-L-alanyl-D-glutamyl-L-lysine:alanyl-D-alanine, encoded by Shewanella_hanedai_NWS_MAG_00004__testmultiplegenomes.RAST.CDS.1479.
- UDP-N-acetylmuramoyl-L-alanyl-gamma-D-glutamyl-L-lysyl-D-alanyl-D-alanine + Undecaprenyl phosphate → Undecaprenyl-diphospho-N-acetylmuramoyl-L-alanyl-gamma-D-glutamyl-L-lysyl-D-alanyl-D-alanine + UMP in the cytosol. phospho-N-acetylmuramoyl-pentapeptide-transferase (gamma-glutamate) (EC 2.7.8.13), encoded by Shewanella_hanedai_NWS_MAG_00004__testmultiplegenomes.RAST.CDS.1478.
- Undecaprenyl-diphospho-N-acetylmuramoyl-L-alanyl-gamma-D-glutamyl-L-lysyl-D-alanyl-D-alanine + UDP-N-acetyl-alpha-D-glucosamine(2-) → H+ + Undecaprenyl-diphospho-N-acetylmuramoyl-(N-acetylglucosamine)-L-alanyl-gamma-D-glutamyl-L-lysyl-D-alanyl-D-alanine + UDP in the cytosol. UDP-N-acetylglucosamine-N-acetylmuramyl-(pentapeptide)pyrophosphoryl-undecaprenol N-acetylglucosamine transferase (EC 2.4.1.227), encoded by Shewanella_hanedai_NWS_MAG_00004__testmultiplegenomes.RAST.CDS.1475.
- H+ + NADPH + UDP-N-acetyl-3-O-(1-carboxyvinyl)-D-glucosamine → NADP+ + UDP-N-acetylmuramate in the cytosol. UDP-N-acetylenolpyruvoylglucosamine reductase (EC 1.3.1.98), encoded by Shewanella_hanedai_NWS_MAG_00004__testmultiplegenomes.RAST.CDS.741.
- L-alanine + ATP + UDP-N-acetylmuramate → ADP + H+ + phosphate + UDP-N-acetylmuramoyl-L-alanine in the cytosol. UDP-N-acetylmuramoyl-L-alanine synthetase (EC 6.3.2.8), encoded by Shewanella_hanedai_NWS_MAG_00004__testmultiplegenomes.RAST.CDS.1474.
- ATP + D-Glutamate + UDP-N-acetylmuramoyl-L-alanine → ADP + H+ + phosphate + UDP-N-acetylmuramoyl-L-alanyl-D-glutamate in the cytosol. UDP-N-acetylmuramoyl-L-alanyl-D-glutamate synthetase (EC 6.3.2.9), encoded by Shewanella_hanedai_NWS_MAG_00004__testmultiplegenomes.RAST.CDS.1477.
- meso-2,6-Diaminoheptanedioate + ATP + UDP-N-acetylmuramoyl-L-alanyl-D-glutamate → ADP + H+ + phosphate + UDP-N-acetylmuramoyl-L-alanyl-D-gamma-glutamyl-meso-2,6-diaminopimelate in the cytosol. UDP-N-acetylmuramoyl-L-alanyl-D-glutamyl-meso-2,6-diaminopimelate synthetase (EC 6.3.2.13), encoded by Shewanella_hanedai_NWS_MAG_00004__testmultiplegenomes.RAST.CDS.1480.
- D-Alanyl-D-alanine + ATP + UDP-N-acetylmuramoyl-L-alanyl-D-gamma-glutamyl-meso-2,6-diaminopimelate → ADP + H+ + phosphate + UDP-N-acetylmuramoyl-L-alanyl-D-glutamyl-meso-2,6-diaminopimeloyl-D-alanyl-D-alanine in the cytosol. UDP-N-acetylmuramoyl-L-alanyl-D-glutamyl-meso-2,6-diaminopimeloyl-D-alanyl-D-alanine synthetase (EC 6.3.2.10), encoded by Shewanella_hanedai_NWS_MAG_00004__testmultiplegenomes.RAST.CDS.1479.
- Undecaprenyl phosphate + UDP-N-acetylmuramoyl-L-alanyl-D-glutamyl-meso-2,6-diaminopimeloyl-D-alanyl-D-alanine → Undecaprenyl-diphospho-N-acetylmuramoyl-L-alanyl-D-glutamyl-meso-2,6-diaminopimeloyl-D-alanyl-D-alanine + UMP in the cytosol. phospho-N-acetylmuramoyl-pentapeptide-transferase (meso-2,6-diaminopimelate) (EC 2.7.8.13), encoded by Shewanella_hanedai_NWS_MAG_00004__testmultiplegenomes.RAST.CDS.1478.
- UDP-N-acetyl-alpha-D-glucosamine(2-) + Undecaprenyl-diphospho-N-acetylmuramoyl-L-alanyl-D-glutamyl-meso-2,6-diaminopimeloyl-D-alanyl-D-alanine → H+ + Undecaprenyl-diphospho-N-acetylmuramoyl-(N-acetylglucosamine)-L-ala-D-glu-meso-2,6-diaminopimeloyl-D-ala-D-ala + UDP in the cytosol. UDP-N-acetylglucosamine-N-acetylmuramyl-(pentapeptide)pyrophosphoryl-undecaprenol N-acetylglucosamine transferase (EC 2.4.1.227), encoded by Shewanella_hanedai_NWS_MAG_00004__testmultiplegenomes.RAST.CDS.1475.
- Peptidoglycan polymer (n-1 subunits) + H+ + Undecaprenyl-diphospho-N-acetylmuramoyl-(N-acetylglucosamine)-L-ala-D-glu-meso-2,6-diaminopimeloyl-D-ala-D-ala → Peptidoglycan polymer (n subunits) + CO2 + Undecaprenyl diphosphate in the cytosol. Peptidoglycan subunit synthesis, encoded by Shewanella_hanedai_NWS_MAG_00004__testmultiplegenomes.RAST.CDS.1412.
- H2O + Undecaprenyl diphosphate → H+ + phosphate + Undecaprenyl phosphate in the cytosol. undecaprenyl-diphosphatase, encoded by Shewanella_hanedai_NWS_MAG_00004__testmultiplegenomes.RAST.CDS.2514.
- 2-Octaprenyl-6-methoxy-1,4-benzoquinone + S-Adenosyl-L-methionine → 2-Octaprenyl-3-methyl-6-methoxy-1,4-benzoquinone + S-Adenosyl-L-homocysteine + H+ in the cytosol. URFGTT (EC 2.1.1.163, 2.1.1.201), encoded by Shewanella_hanedai_NWS_MAG_00004__testmultiplegenomes.RAST.CDS.2259.

Subsystem: Cell wall biosynthesis